A KEGG organism pathway
Organism: Sellimonas intestinalis (Prokaryotes > Bacteria > Clostridia > Sellimonas)
The steps and any description are KEGG's general ones. This genome's genes are matched to them by orthology.

Reactions:
- UDP-N-acetyl-alpha-D-glucosamine => UDP-N-acetyl-3-(1-carboxyvinyl)-D-glucosamine. Phosphoenolpyruvate + UDP-N-acetyl-alpha-D-glucosamine <=> UDP-N-acetyl-3-(1-carboxyvinyl)-D-glucosamine + Orthophosphate (R00660, EC 2.5.1.7). Catalysed by UDP-N-acetylglucosamine 1-carboxyvinyltransferase: K5I26_01980.
- UDP-N-acetyl-3-(1-carboxyvinyl)-D-glucosamine => UDP-N-acetylmuramate. UDP-N-acetylmuramate + NAD+ <=> UDP-N-acetyl-3-(1-carboxyvinyl)-D-glucosamine + NADH + H+ (R03191, EC 1.3.1.98). Catalysed by UDP-N-acetylmuramate dehydrogenase: murB (K5I26_05395).
- UDP-N-acetylmuramate => UDP-N-acetylmuramoyl-L-alanine. ATP + UDP-N-acetylmuramate + L-Alanine <=> ADP + Orthophosphate + UDP-N-acetylmuramoyl-L-alanine (R03193, EC 6.3.2.8). Catalysed by UDP-N-acetylmuramate--alanine ligase: murC (K5I26_02845).
- UDP-N-acetylmuramoyl-L-alanine => UDP-N-acetylmuramoyl-L-alanyl-D-glutamate. ATP + UDP-N-acetylmuramoyl-L-alanine + D-Glutamate <=> ADP + Orthophosphate + UDP-N-acetylmuramoyl-L-alanyl-D-glutamate (R02783, EC 6.3.2.9). Catalysed by UDP-N-acetylmuramoylalanine--D-glutamate ligase: murD (K5I26_09230).
- UDP-N-acetylmuramoyl-L-alanyl-gamma-D-glutamyl-L-lysine + D-Alanyl-D-alanine => UDPMurNAc(oyl-L-Ala-D-gamma-Glu-L-Lys-D-Ala-D-Ala). ATP + UDP-N-acetylmuramoyl-L-alanyl-gamma-D-glutamyl-L-lysine + D-Alanyl-D-alanine <=> ADP + Orthophosphate + UDPMurNAc(oyl-L-Ala-D-gamma-Glu-L-Lys-D-Ala-D-Ala) (R04573, EC 6.3.2.10). Catalysed by UDP-N-acetylmuramoyl-tripeptide--D-alanyl-D-alanine ligase: K5I26_05215.
- UDPMurNAc(oyl-L-Ala-D-gamma-Glu-L-Lys-D-Ala-D-Ala) + di-trans,poly-cis-Undecaprenyl phosphate => MurAc(oyl-L-Ala-D-gamma-Glu-L-Lys-D-Ala-D-Ala)-diphospho-undecaprenol. UDPMurNAc(oyl-L-Ala-D-gamma-Glu-L-Lys-D-Ala-D-Ala) + di-trans,poly-cis-Undecaprenyl phosphate <=> UMP + MurAc(oyl-L-Ala-D-gamma-Glu-L-Lys-D-Ala-D-Ala)-diphospho-undecaprenol (R05629, EC 2.7.8.13). Catalysed by phospho-N-acetylmuramoyl-pentapeptide-transferase: mraY (K5I26_09225).
- MurAc(oyl-L-Ala-D-gamma-Glu-L-Lys-D-Ala-D-Ala)-diphospho-undecaprenol => Undecaprenyl-diphospho-N-acetylmuramoyl-(N-acetylglucosamine)-L-alanyl-gamma-D-glutamyl-L-lysyl-D-alanyl-D-alanine. MurAc(oyl-L-Ala-D-gamma-Glu-L-Lys-D-Ala-D-Ala)-diphospho-undecaprenol + UDP-N-acetyl-alpha-D-glucosamine <=> Undecaprenyl-diphospho-N-acetylmuramoyl-(N-acetylglucosamine)-L-alanyl-gamma-D-glutamyl-L-lysyl-D-alanyl-D-alanine + UDP (R05662, EC 2.4.1.227). Catalysed by UDP-N-acetylglucosamine--N-acetylmuramyl-(pentapeptide) pyrophosphoryl-undecaprenol N-acetylglucosamine transferase: K5I26_04030.
- UDP-N-acetylmuramoyl-L-alanyl-D-glutamate => UDP-N-acetylmuramoyl-L-alanyl-gamma-D-glutamyl-meso-2,6-diaminopimelate. ATP + UDP-N-acetylmuramoyl-L-alanyl-D-glutamate + meso-2,6-Diaminoheptanedioate <=> ADP + Orthophosphate + UDP-N-acetylmuramoyl-L-alanyl-gamma-D-glutamyl-meso-2,6-diaminopimelate (R02788, EC 6.3.2.13). Catalysed by UDP-N-acetylmuramoyl-L-alanyl-D-glutamate--2,6-diaminopimelate ligase: K5I26_07870, K5I26_07880.
- UDP-N-acetylmuramoyl-L-alanyl-gamma-D-glutamyl-meso-2,6-diaminopimelate + D-Alanyl-D-alanine => UDP-N-acetylmuramoyl-L-alanyl-D-glutamyl-6-carboxy-L-lysyl-D-alanyl-D-alanine. ATP + UDP-N-acetylmuramoyl-L-alanyl-gamma-D-glutamyl-meso-2,6-diaminopimelate + D-Alanyl-D-alanine <=> ADP + Orthophosphate + UDP-N-acetylmuramoyl-L-alanyl-D-glutamyl-6-carboxy-L-lysyl-D-alanyl-D-alanine (R04617, EC 6.3.2.10). Catalysed by UDP-N-acetylmuramoyl-tripeptide--D-alanyl-D-alanine ligase: K5I26_05215.
- UDP-N-acetylmuramoyl-L-alanyl-D-glutamyl-6-carboxy-L-lysyl-D-alanyl-D-alanine + di-trans,poly-cis-Undecaprenyl phosphate => Undecaprenyl-diphospho-N-acetylmuramoyl-L-alanyl-D-glutamyl-meso-2,6-diaminopimeloyl-D-alanyl-D-alanine. UDP-N-acetylmuramoyl-L-alanyl-D-glutamyl-6-carboxy-L-lysyl-D-alanyl-D-alanine + di-trans,poly-cis-Undecaprenyl phosphate <=> UMP + Undecaprenyl-diphospho-N-acetylmuramoyl-L-alanyl-D-glutamyl-meso-2,6-diaminopimeloyl-D-alanyl-D-alanine (R05630, EC 2.7.8.13). Catalysed by phospho-N-acetylmuramoyl-pentapeptide-transferase: mraY.
- Undecaprenyl-diphospho-N-acetylmuramoyl-L-alanyl-D-glutamyl-meso-2,6-diaminopimeloyl-D-alanyl-D-alanine => Undecaprenyl-diphospho-N-acetylmuramoyl-(N-acetylglucosamine)-L-alanyl-D-glutamyl-meso-2,6-diaminopimeloyl-D-alanyl-D-alanine. Undecaprenyl-diphospho-N-acetylmuramoyl-L-alanyl-D-glutamyl-meso-2,6-diaminopimeloyl-D-alanyl-D-alanine + UDP-N-acetyl-alpha-D-glucosamine <=> Undecaprenyl-diphospho-N-acetylmuramoyl-(N-acetylglucosamine)-L-alanyl-D-glutamyl-meso-2,6-diaminopimeloyl-D-alanyl-D-alanine + UDP (R05032, EC 2.4.1.227). Catalysed by UDP-N-acetylglucosamine--N-acetylmuramyl-(pentapeptide) pyrophosphoryl-undecaprenol N-acetylglucosamine transferase: K5I26_04030.
- UDP-N-acetyl-3-(1-carboxyvinyl)-D-glucosamine => UDP-N-acetylmuramate. UDP-N-acetylmuramate + NADP+ <=> UDP-N-acetyl-3-(1-carboxyvinyl)-D-glucosamine + NADPH + H+ (R03192, EC 1.3.1.98). Catalysed by UDP-N-acetylmuramate dehydrogenase: murB.
- D-Alanine <=> D-Alanyl-D-alanine. ATP + 2 D-Alanine <=> ADP + Orthophosphate + D-Alanyl-D-alanine (R01150, EC 6.3.2.4). Catalysed by D-alanine-D-alanine ligase: K5I26_05220.
- di-trans,poly-cis-Undecaprenol => di-trans,poly-cis-Undecaprenyl phosphate. ATP + di-trans,poly-cis-Undecaprenol <=> ADP + di-trans,poly-cis-Undecaprenyl phosphate (R05626, EC 2.7.1.66). Catalysed by undecaprenol kinase: K5I26_08990.
- trans,trans-Farnesyl diphosphate => di-trans,poly-cis-Undecaprenyl diphosphate. trans,trans-Farnesyl diphosphate + 8 Isopentenyl diphosphate <=> di-trans,poly-cis-Undecaprenyl diphosphate + 8 Diphosphate (R06447, EC 2.5.1.31). Catalysed by undecaprenyl diphosphate synthase: K5I26_11210.
- di-trans,poly-cis-Undecaprenyl diphosphate => di-trans,poly-cis-Undecaprenyl phosphate. di-trans,poly-cis-Undecaprenyl diphosphate + H2O <=> di-trans,poly-cis-Undecaprenyl phosphate + Orthophosphate (R05627, EC 3.6.1.27). Catalysed by undecaprenyl-diphosphatase: K5I26_00150, K5I26_04430.

Other genes on the map:
- K5I26_07710: PBP1A family penicillin-binding protein [K05366; EC 2.4.99.28, 3.4.16.4]
- K5I26_09185: FtsW/RodA/SpoVE family cell cycle protein [K03588; EC 2.4.99.28]
- ftsW (K5I26_09235): putative lipid II flippase FtsW [K03588; EC 2.4.99.28]
- K5I26_12885: FtsW/RodA/SpoVE family cell cycle protein [K03588; EC 2.4.99.28]
- K5I26_11960: rod shape-determining protein RodA [K05837; EC 2.4.99.28]
- K5I26_11975: penicillin-binding protein [K05515; EC 3.4.16.4]
- K5I26_09215: penicillin-binding protein 2 [K08384]
- (sporulation-specific: penicillin-binding protein)
- K5I26_09220: peptidoglycan glycosyltransferase [K08384]
- K5I26_12880: penicillin-binding protein 2 [K05364]
- K5I26_03740: D-alanyl-D-alanine carboxypeptidase [K07258; EC 3.4.16.4]
- K5I26_11950: serine hydrolase [K07258; EC 3.4.16.4]
- K5I26_13260: D-alanyl-D-alanine carboxypeptidase [K07258; EC 3.4.16.4]
- K5I26_13295: D-alanyl-D-alanine carboxypeptidase [K07258; EC 3.4.16.4]
- K5I26_02920: M15 family metallopeptidase [K07260; EC 3.4.17.14]

This pathway is Peptidoglycan biosynthesis - Sellimonas intestinalis.
KEGG pathway sint00550
Class: Metabolism > Glycan biosynthesis and metabolism
